Organism: Wigglesworthia glossinidia endosymbiont of Glossina morsitans, genome GCF_000247565.1 (Gammaproteobacteria); 1 of 4 orthologous groups of one pathway present.

- ProC, Pyrroline-5-carboxylate reductase (COG0345; EC 1.5.1.2): WIGMOR_RS00420 (WP_014353882.1, 272 aa)
Not found in this genome: ProB (COG0263), ProA (COG0014), OCDMu (COG2423)

Pathway or system: Proline biosynthesis.
